Chromatin organisation > organelle machinery > plastid nucleoid-associated activities > DNA-binding factor (PEND)
Punica granatum, MapMan bin assignment (PLAZA 5.0)

Identifier: 12.6.2.1
Parent bin: Chromatin organisation > organelle machinery > plastid nucleoid-associated activities

Genes assigned to this bin (1):
- PGR142G3005
